Organism: Toxocara canis. Proteins placed by automatic annotation (unreviewed entries).

Other members. Genes: TSTA3 (Tcan_12707, A0A0B2V3V7), bre-1 (Tcan_08863, A0A0B2W3A8), bre-1 (Tcan_08860, A0A0B2W4E5), A0A183U0Y3, A0A183V4Q2, A0A183V6I2

Pathway: GDP-L-fucose biosynthesis via de novo pathway (nucleotide-sugar biosynthesis) in Toxocara canis.
